One subsystem of Gut microbiome atlas model msp_1153, a genome-scale metabolic model of Dialister sp. UBA1703 (metagenomic species pangenome msp_1153): 3 reactions.
The model file names no subsystems; reactions are grouped by the subsystem or pathway that their identifiers have in BiGG, VMH, KEGG or MetaCyc, so a group may be only a fragment of its pathway.

1. Acetyl-CoA:1-alkyl-sn-glycero-3-phosphate 2-O-acetyltransferase, EC 2.3.1.51
   Acyl-CoA + 1-Alkyl-sn-glycero-3-phosphate => CoA + 2-Acyl-1-alkyl-sn-glycero-3-phosphate  (cytosol)

2. Plasmenylethanolamine 2-acylhydrolase, EC 3.1.1.4
   H2O + Plasmenylethanolamine => Carboxylic acid + H+ + 1-Alkenylglycerophosphoethanolamine  (cytosol)

3. Plasmanylcholine 2-acylhydrolase, EC 3.1.1.4
   H2O + 1-Radyl-2-acyl-sn-glycero-3-phosphocholine => Carboxylic acid + H+ + 1-Alkyl-sn-glycero-3-phosphocholine  (cytosol)

Subsystem: Ether lipid metabolism